MapMan bin: Lipid metabolism > lipid degradation > phospholipase activities > phospholipase A1 activities > phospholipase A1 (PC-PLA1)
Species: Sorghum bicolor
Database: MapMan bin assignment (PLAZA 5.0)
Identifier: 5.7.2.1.1
Parent bin: Lipid metabolism > lipid degradation > phospholipase activities > phospholipase A1 activities

Genes assigned to this bin (24):
LOC8055636, LOC8056119, LOC8058244, LOC8058245, LOC8058249, LOC8058882, LOC8058883, LOC8060918, LOC8064415, LOC8064708, LOC8067334, LOC8067818, LOC8069777, LOC8070860, LOC8072679, LOC8073971, LOC8074094, LOC8078683, LOC8078746, LOC8080804, LOC8083785, LOC8085080, LOC8085653, LOC8155536
